Organism: Cinara cedri. Proteins placed by automatic annotation (unreviewed entries).

Member: diacylglycerol kinase (ATP) (EC 2.7.1.107); ceramide kinase (EC 2.7.1.138); acylglycerol kinase (EC 2.7.1.94). Genes: CINCED_3A012374 (A0A5E4N1W8)
  1,2-di-(9Z-octadecenoyl)-sn-glycerol + ATP = 1,2-di-(9Z-octadecenoyl)-sn-glycero-3-phosphate + ADP + H(+) [RHEA:40327]
  a 1,2-diacyl-sn-glycerol + ATP = a 1,2-diacyl-sn-glycero-3-phosphate + ADP + H(+) [RHEA:10272]
  1-(9Z-octadecenoyl)-sn-glycerol + ATP = 1-(9Z-octadecenoyl)-sn-glycero-3-phosphate + ADP + H(+) [RHEA:41079]
  a 2-acylglycerol + ATP = a 2-acyl-sn-glycerol 3-phosphate + ADP + H(+) [RHEA:39847]
  a 1-acyl-sn-glycerol + ATP = a 1-acyl-sn-glycero-3-phosphate + ADP + H(+) [RHEA:33747]
  1-(5Z,8Z,11Z,14Z-eicosatetraenoyl)-sn-glycerol + ATP = 1-(5Z,8Z,11Z,14Z-eicosatetraenoyl)-sn-glycero-3-phosphate + ADP + H(+) [RHEA:43328]
  an N-acylsphing-4-enine + ATP = an N-acylsphing-4-enine 1-phosphate + ADP + H(+) [RHEA:17929]
  a monoacylglycerol + ATP = a monoacyl-sn-glycero-3-phosphate + ADP + H(+) [RHEA:19293]
  1-hexadecanoyl-sn-glycerol + ATP = 1-hexadecanoyl-sn-glycero-3-phosphate + ADP + H(+) [RHEA:43308]
  N-(hexanoyl)sphing-4-enine + ATP = N-hexanoylsphing-4-enine 1-phosphate + ADP + H(+) [RHEA:43312]
  2-(5Z,8Z,11Z,14Z-eicosatetraenoyl)-glycerol + ATP = 2-(5Z,8Z,11Z,14Z-eicosatetraenoyl)-sn-glycero-3-phosphate + ADP + H(+) [RHEA:43316]

Pathway: glycerolipid metabolism (lipid metabolism) in Cinara cedri.
